# DNA damage response > base excision repair (BER)

Organism: Eucalyptus grandis
Source: MapMan bin assignment (PLAZA 5.0)

DNA damage response > base excision repair (BER) > formamidopyrimidine-DNA glycosylase (FPG1) (2):
- Eucgr.L03570
- LOC104450585 (formamidopyrimidine-DNA glycosylase)

DNA damage response > base excision repair (BER) > apurinic/apyrimidinic (AP) endonuclease activities (6):
LOC104417232, LOC104448331, LOC104419655, Eucgr.I02344, LOC104422019, LOC104425337

DNA damage response > base excision repair (BER) > bifunctional glycosylase-lyase and endonuclease (NTH) (1):
LOC104456249

DNA damage response > base excision repair (BER) > oxoguanine DNA glycosylase (OGG1) (1):
LOC104450523

DNA damage response > base excision repair (BER) > methyladenine-DNA glycosylase (MAG) (1):
- LOC104425501 (DNA-3-methyladenine glycosylase)

DNA damage response > base excision repair (BER) > bifunctional DNA glycosylase/lyase (ROS1) (2):
LOC104421739, LOC104438454

DNA damage response > base excision repair (BER) > DNA ligase (LIG1) (1):
LOC104421226

DNA damage response > base excision repair (BER) > DNA phosphatase (ZDP) (1):
- LOC104448543 (polynucleotide 3'-phosphatase ZDP)

DNA damage response > base excision repair (BER) > DNA repair protein (XRCC1) (1):
- LOC104449854 (DNA-repair protein XRCC1)

DNA damage response > base excision repair (BER) > flap structure-specific endonuclease (FEN1) (13):
- Eucgr.B01329
- Eucgr.B01339
- Eucgr.B01342
- Eucgr.B01348
- Eucgr.B01834
- Eucgr.B01835
- Eucgr.J01445
- LOC104426392 (flap endonuclease 1)
- LOC104426401 (flap endonuclease 1)
- LOC104434158 (flap endonuclease 1)
- LOC104434763 (flap endonuclease 1)
- LOC104435034 (flap endonuclease 1)
- LOC104456906 (flap endonuclease 1)

DNA damage response > base excision repair (BER) > uracil repair DNA glycosylase (UNG) (1):
- LOC104421578 (uracil-DNA glycosylase, mitochondrial)

Identifier: 14.5
Parent bin: DNA damage response
Child terms with annotated genes: DNA damage response > base excision repair (BER) > formamidopyrimidine-DNA glycosylase (FPG1) (2); DNA damage response > base excision repair (BER) > apurinic/apyrimidinic (AP) endonuclease activities (6); DNA damage response > base excision repair (BER) > bifunctional glycosylase-lyase and endonuclease (NTH) (1); DNA damage response > base excision repair (BER) > oxoguanine DNA glycosylase (OGG1) (1); DNA damage response > base excision repair (BER) > methyladenine-DNA glycosylase (MAG) (1); DNA damage response > base excision repair (BER) > bifunctional DNA glycosylase/lyase (ROS1) (2); DNA damage response > base excision repair (BER) > DNA ligase (LIG1) (1); DNA damage response > base excision repair (BER) > DNA phosphatase (ZDP) (1); DNA damage response > base excision repair (BER) > DNA repair protein (XRCC1) (1); DNA damage response > base excision repair (BER) > flap structure-specific endonuclease (FEN1) (13); DNA damage response > base excision repair (BER) > uracil repair DNA glycosylase (UNG) (1)
